EMBL GEMs Blastopirellula marina DSM 3645: Reactions with no subsystem
Organism: Blastopirellula marina DSM 3645
22 reactions and 15 genes.

- NAD+ + 1-Propanol ⇌ H+ + NADH + Propanal in the cytosol. Alcohol dehydrogenase (propanol) (EC 1.1.1.202), encoded by WP_002650430.1 or WP_002651182.1.
- Arsenate + Reduced thioredoxin → Arsenite + H2O + Oxidized thioredoxin in the cytosol. Arsenate reductase (thioredoxin) (EC 1.20.4.4), encoded by WP_002650501.1.
- 2 S-Adenosyl-L-methionine + Coproporphyrinogen III + 2 NADPH + 2 Ferredoxin (oxidized form 4:2) → 2 CO2 + 2 5'-Deoxyadenosine + 2 H+ + 2 L-Methionine + 2 NADP+ + Protoporphyrinogen IX + 2 Ferredoxin (reduced form 4:2) in the cytosol. Oxygen Independent coproporphyrinogen-III oxidase, encoded by WP_002650213.1.
- 0.000215957 10-Formyltetrahydrofolate + 0.497466 L-Alanine + 0.000215957 S-Adenosyl-L-methionine + 0.286451 L-Arginine + 0.233442 L-Asparagine + 0.233442 L-Aspartate + 52.4155 ATP + 0.00504062 Calcium + 0.00504062 Chloride + 0.000557809 CoA + 9.68419e-05 Co2+ + 0.129292 CTP + 0.000686609 Cu2+ + 0.0886878 L-Cysteine + 0.0253397 DATP + 0.0261638 DCTP + 0.0261638 DGTP + 0.0253397 DTTP + 0.000215957 FAD + 0.00650293 Fe2+ + 0.00756142 Fe3+ + 0.254849 L-Glutamine + 0.254849 L-Glutamate + 0.59329 Glycine + 0.208303 GTP + 47.0666 H2O + 0.0917461 L-Histidine + 0.281354 L-Isoleucine + 0.189029 Potassium + 0.436303 L-Leucine + 0.332324 L-Lysine + 0.148832 L-Methionine + 0.00840103 Magnesium + 0.000215957 5,10-Methylenetetrahydrofolate + 0.000669178 Mn2+ + 9.68419e-05 Menaquinol 8 + 0.00177318 NAD+ + 0.000432883 NADP+ + 0.179414 L-Phenylalanine + 0.214074 L-Proline + 0.000215957 Pyridoxal 5'-phosphate + 0.000215957 Riboflavin + 0.208977 L-Serine + 0.004201 Sulfate + 0.000215957 5,6,7,8-Tetrahydrofolate + 0.000215957 Thiamine diphosphate + 0.245675 L-Threonine + 0.0550478 L-Tryptophan + 0.133541 L-Tyrosine + 0.0968419 Undecaprenyl-diphospho-N-acetylmuramoyl-(N-acetylglucosamine)-L-ala-D-glu-meso-2,6-diaminopimeloyl-D-ala-D-ala + 0.139553 UTP + 0.409798 L-Valine + 0.000330231 Zinc → 52.2462 ADP + 52.2462 H+ + 52.242 Phosphate + 0.749462 Diphosphate in the cytosol. Biomass reaction, no gene assigned.
- L-Glutamate + Mercaptopyruvate → 2-Oxoglutarate + L-Cysteine in the cytosol. Cysteine transaminase irreversible (EC 2.6.1.3), encoded by WP_002652567.1.
- L-Cysteine + H+ + NADPH → L-Alanine + Hydrogen sulfide + NADP+ in the cytosol. Cysteine lyase (nadph), encoded by WP_002653945.1.
- 2 Reduced glutathione + S-Sulfo-L-cysteine ⇌ L-Cysteine + Oxidized glutathione + H+ + Sulfite in the cytosol. SCYSSL, no gene assigned.
- Reduced FMN + NADP+ → FMN + H+ + NADPH in the cytosol. NAD(P)H-flavin oxidoreductase (EC 1.5.1.39), no gene assigned.
- 5-Formamido-1-(5-phospho-D-ribosyl)imidazole-4-carboxamide → H2O + IMP in the cytosol. IMP cyclohydrolase (EC 3.5.4.10), encoded by WP_002655790.1.
- (S)-2-Acetolactate + H+ + NADPH → (R)-2,3-Dihydroxy-3-methylbutanoate + NADP+ in the cytosol. Acetohydroxy acid isomeroreductase (EC 1.1.1.86), encoded by WP_002650156.1.
- 3-Oxohexanoyl-CoA + CoA → Acetyl-CoA + Butanoyl-CoA in the cytosol. 3-ketoacyl-CoA thiolase (EC 2.3.1.9), encoded by WP_040353258.1.
- 3-Oxooctanoyl-CoA + CoA → Acetyl-CoA + Hexanoyl-CoA (n-C6:0CoA) in the cytosol. 3-ketoacyl-CoA thiolase (EC 2.3.1.9), encoded by WP_040353258.1.
- 3-Oxodecanoyl-CoA + CoA → Acetyl-CoA + Octanoyl-CoA (n-C8:0CoA) in the cytosol. 3-ketoacyl-CoA thiolase (EC 2.3.1.9), encoded by WP_040353258.1.
- 3-Oxododecanoyl-CoA + CoA → Acetyl-CoA + Decanoyl-CoA (n-C10:0CoA) in the cytosol. 3-ketoacyl-CoA thiolase (EC 2.3.1.9), encoded by WP_040353258.1.
- 3-Oxotetradecanoyl-CoA + CoA → Acetyl-CoA + Dodecanoyl-CoA (n-C12:0CoA) in the cytosol. 3-ketoacyl-CoA thiolase (EC 2.3.1.9), encoded by WP_040353258.1.
- 3-Oxohexadecanoyl-CoA + CoA → Acetyl-CoA + Tetradecanoyl-CoA (n-C14:0CoA) in the cytosol. 3-ketoacyl-CoA thiolase (EC 2.3.1.9), encoded by WP_040353258.1.
- Nicotinate D-ribonucleotide + Diphosphate ⇌ H+ + Nicotinate + 5-Phospho-alpha-D-ribose 1-diphosphate in the cytosol. Nicotinate phosphoribosyltransferase, encoded by WP_040352902.1.
- 3-Phospho-D-glyceroyl phosphate + ADP ⇌ 3-Phospho-D-glycerate + ATP in the cytosol. Phosphoglycerate kinase, encoded by WP_002651026.1.
- 3-Phospho-D-glycerate ⇌ D-Glycerate 2-phosphate in the cytosol. Phosphoglycerate mutase (EC 5.4.2.12), encoded by WP_002651440.1 or WP_002652724.1.
- H2O + L Cystathionine → 2-Oxobutanoate + L-Cysteine + Ammonium in the cytosol. Cystathionine g lyase, encoded by WP_002653307.1.
- H2O + L Cystathionine → L-Homocysteine + Ammonium + Pyruvate in the cytosol. Cystathionine b lyase, encoded by WP_002653307.1.
- L-Homocysteine + L-Serine → H2O + L Cystathionine in the cytosol. Cystathionine b synthase, encoded by WP_050769424.1.